# RNA processing > pre-mRNA splicing > spliceosome assembly and disassembly > RNA helicase activities > RNA helicase (Sub2)

Organism: Zoysia japonica ssp. nagirizaki
Source: MapMan bin assignment (PLAZA 5.0)

Genes assigned to this bin (1):
- Zjn_sc00012.1.g00140.1.am.mkhc

Identifier: 16.2.7.1.1
Parent bin: RNA processing > pre-mRNA splicing > spliceosome assembly and disassembly > RNA helicase activities
